# Photosynthesis > photophosphorylation > photosystem II > photosynthetic acclimation > non-photochemical quenching (NPQ) > qH-type antenna quenching > NPQ-regulatory protein (SOQ1)

Organism: Acer truncatum
Source: MapMan bin assignment (PLAZA 5.0)

Genes assigned to this bin (1):
- Atru.chr2.352

Identifier: 1.1.1.5.3.2.2
Parent bin: Photosynthesis > photophosphorylation > photosystem II > photosynthetic acclimation > non-photochemical quenching (NPQ) > qH-type antenna quenching
